One subsystem of EMBL GEMs Roseomonas stagni DSM 19981, a genome-scale metabolic model of Roseomonas stagni DSM 19981: 5 reactions and 5 genes.
The model file names no subsystems; reactions are grouped by the subsystem or pathway that their identifiers have in BiGG, VMH, KEGG or MetaCyc, so a group may be only a fragment of its pathway.

- (R)-2,3-Dihydroxy-3-methylpentanoate => H2O + R 2 Oxo 3 methylpentanoate in the cytosol. Dihydroxy acid dehydratase  2 3 dihydroxy 3 methylpentanoate, encoded by WP_092960964.1.
- H2O + L-Isoleucine + NAD+ <=> H+ + NADH + Ammonium + R 2 Oxo 3 methylpentanoate in the cytosol. Isoleucine dehydrogenase (EC 1.4.1.20, 1.4.1.9), no gene assigned.
- Reduced glutathione + H2O <=> Cys-Gly + L-Glutamate in the extracellular space. Gamma glutamyltransferase (EC 3.4.19, 3.4.19.13), encoded by WP_092959805.1.
- L-Glutamate + 3-(Imidazol-4-yl)-2-oxopropyl phosphate => 2-Oxoglutarate + H+ + L-Histidinol phosphate in the cytosol. Histidinol phosphate transaminase (EC 2.6.1.9), encoded by WP_092954008.1 or WP_092961846.1.
- Carbamoyl phosphate + L Ornithine <=> L-Citrulline + H+ + Phosphate in the cytosol. Ornithine carbamoyltransferase (EC 2.1.3.3), encoded by WP_092962458.1.

Subsystem: Amino acids and related molecules